Trehalose biosynthesis in Nitrosospira multiformis ATCC 25196

Class: Glycan biosynthesis. Proteins placed by automatic annotation (unreviewed entries).

Other members. Genes: Nmul_A1403 (Q2Y965)
